Lipoic acid metabolism - Gluconobacter albidus
KEGG pathway gal00785
Organism: Gluconobacter albidus (Prokaryotes > Bacteria > Alphaproteobacteria > Gluconobacter)
Derived from the reference map by orthology, which does not show that the pathway is active here.
Class: Metabolism > Metabolism of cofactors and vitamins

Pyruvate oxidation, pyruvate => acetyl-CoA (module M00307, complete in this genome)
1. Pyruvate + Thiamin diphosphate => 2-(alpha-Hydroxyethyl)thiamine diphosphate. Pyruvate + Thiamin diphosphate <=> 2-(alpha-Hydroxyethyl)thiamine diphosphate + CO2 (R00014, EC 1.2.4.1). Catalysed by pyruvate dehydrogenase E1 component subunit alpha: A0U94_06325; pyruvate dehydrogenase E1 component subunit beta: A0U94_06330.
2. 2-(alpha-Hydroxyethyl)thiamine diphosphate + Enzyme N6-(lipoyl)lysine <=> [Dihydrolipoyllysine-residue acetyltransferase] S-acetyldihydrolipoyllysine + Thiamin diphosphate (R03270, EC 1.2.4.1). Catalysed by pyruvate dehydrogenase E1 component subunit alpha: A0U94_06325; pyruvate dehydrogenase E1 component subunit beta: A0U94_06330.
3. [Dihydrolipoyllysine-residue acetyltransferase] S-acetyldihydrolipoyllysine => Acetyl-CoA + Enzyme N6-(dihydrolipoyl)lysine. Acetyl-CoA + Enzyme N6-(dihydrolipoyl)lysine <=> CoA + [Dihydrolipoyllysine-residue acetyltransferase] S-acetyldihydrolipoyllysine (R02569, EC 2.3.1.12). Catalysed by pyruvate dehydrogenase E2 component (dihydrolipoyllysine-residue acetyltransferase): A0U94_06335.
Alternative to steps 1-3: Pyruvate => Acetyl-CoA. Pyruvate + CoA + NAD+ <=> Acetyl-CoA + CO2 + NADH + H+ (R00209, EC 1.2.1.104). Catalysed by pyruvate dehydrogenase E1 component subunit alpha: A0U94_06325; pyruvate dehydrogenase E1 component subunit beta: A0U94_06330; dihydrolipoyl dehydrogenase: A0U94_06340; pyruvate dehydrogenase E2 component (dihydrolipoyllysine-residue acetyltransferase): A0U94_06335.
4. Enzyme N6-(dihydrolipoyl)lysine <=> Enzyme N6-(lipoyl)lysine. Enzyme N6-(dihydrolipoyl)lysine + NAD+ <=> Enzyme N6-(lipoyl)lysine + NADH + H+ (R07618, EC 1.8.1.4). Catalysed by dihydrolipoyl dehydrogenase: A0U94_06340.

Lipoic acid biosynthesis, plants and bacteria, octanoyl-ACP => dihydrolipoyl-E2/H (module M00881, complete in this genome)
1. Octanoyl-[acp] => [Lipoyl-carrier protein E2]-N6-octanoyl-L-lysine. Octanoyl-[acp] + Lipoyl-carrier protein E2 <=> [Lipoyl-carrier protein E2]-N6-octanoyl-L-lysine + Acyl-carrier protein (R12427, EC 2.3.1.181). Catalysed by lipoyl(octanoyl) transferase: A0U94_07225.
2. [Lipoyl-carrier protein E2]-N6-octanoyl-L-lysine => Enzyme N6-(dihydrolipoyl)lysine. [Lipoyl-carrier protein E2]-N6-octanoyl-L-lysine + [Fe-S] cluster scaffold protein carrying a [4Fe-4S]2+ cluster + 2 S-Adenosyl-L-methionine + 2 Reduced [2Fe-2S] ferredoxin + 8 H+ <=> Enzyme N6-(dihydrolipoyl)lysine + [Fe-S] cluster scaffold protein + 2 Hydrogen sulfide + 4 Fe2+ + 2 L-Methionine + 2 5'-Deoxyadenosine + 2 Oxidized [2Fe-2S] ferredoxin (R12423, EC 2.8.1.8). Catalysed by lipoyl synthase: A0U94_06345.
3. From the substrate of step 1: Octanoyl-[acp] => [Glycine cleavage system H]-N6-octanoyl-L-lysine. Octanoyl-[acp] + Glycine cleavage system H <=> [Glycine cleavage system H]-N6-octanoyl-L-lysine + Acyl-carrier protein (R12428, EC 2.3.1.181). Catalysed by lipoyl(octanoyl) transferase: A0U94_07225.
4. [Glycine cleavage system H]-N6-octanoyl-L-lysine => Dihydrolipoylprotein. [Glycine cleavage system H]-N6-octanoyl-L-lysine + [Fe-S] cluster scaffold protein carrying a [4Fe-4S]2+ cluster + 2 S-Adenosyl-L-methionine + 2 Reduced [2Fe-2S] ferredoxin + 8 H+ <=> Dihydrolipoylprotein + [Fe-S] cluster scaffold protein + 2 Hydrogen sulfide + 4 Fe2+ + 2 L-Methionine + 2 5'-Deoxyadenosine + 2 Oxidized [2Fe-2S] ferredoxin (R12424, EC 2.8.1.8). Catalysed by lipoyl synthase: A0U94_06345.

Glycine cleavage system (module M00621, complete in this genome)
1. Glycine + Lipoylprotein <=> [Protein]-S8-aminomethyldihydrolipoyllysine + CO2 (R03425, EC 1.4.4.2). Catalysed by glycine cleavage system P protein (glycine dehydrogenase): A0U94_13125.
2. [Protein]-S8-aminomethyldihydrolipoyllysine + Tetrahydrofolate <=> Dihydrolipoylprotein + 5,10-Methylenetetrahydrofolate + Ammonia (R04125, EC 2.1.2.10). Catalysed by glycine cleavage system T protein (aminomethyltransferase): gcvT (A0U94_13115).
3. Dihydrolipoylprotein <=> Lipoylprotein. Dihydrolipoylprotein + NAD+ <=> Lipoylprotein + NADH + H+ (R03815, EC 1.8.1.4). Catalysed by dihydrolipoyl dehydrogenase: A0U94_06340.
4. From the substrate of step 2: Glycine + Tetrahydrofolate => Ammonia + 5,10-Methylenetetrahydrofolate. Glycine + Tetrahydrofolate + NAD+ <=> 5,10-Methylenetetrahydrofolate + Ammonia + CO2 + NADH + H+ (R01221, EC 1.4.1.27). Catalysed by glycine cleavage system P protein (glycine dehydrogenase): A0U94_13125; dihydrolipoyl dehydrogenase: A0U94_06340; glycine cleavage system T protein (aminomethyltransferase): gcvT; glycine cleavage system H protein: A0U94_13120.

Further reactions
2-Oxoglutarate + Thiamin diphosphate => 3-Carboxy-1-hydroxypropyl-ThPP. 2-Oxoglutarate + Thiamin diphosphate <=> 3-Carboxy-1-hydroxypropyl-ThPP + CO2 (R00621, EC 1.2.4.2). Catalysed by 2-oxoglutarate dehydrogenase E1 component: sucA (A0U94_11885).
3-Carboxy-1-hydroxypropyl-ThPP + Enzyme N6-(lipoyl)lysine <=> [Dihydrolipoyllysine-residue succinyltransferase] S-succinyldihydrolipoyllysine + Thiamin diphosphate (R03316, EC 1.2.4.2). Catalysed by 2-oxoglutarate dehydrogenase E1 component: sucA.
[Dihydrolipoyllysine-residue succinyltransferase] S-glutaryldihydrolipoyllysine => Enzyme N6-(dihydrolipoyl)lysine + Glutaryl-CoA. Glutaryl-CoA + Enzyme N6-(dihydrolipoyl)lysine <=> CoA + [Dihydrolipoyllysine-residue succinyltransferase] S-glutaryldihydrolipoyllysine (R02571, EC 2.3.1.61). Catalysed by 2-oxoglutarate dehydrogenase E2 component (dihydrolipoamide succinyltransferase): A0U94_13000.
[Dihydrolipoyllysine-residue succinyltransferase] S-succinyldihydrolipoyllysine => Succinyl-CoA + Enzyme N6-(dihydrolipoyl)lysine. Succinyl-CoA + Enzyme N6-(dihydrolipoyl)lysine <=> CoA + [Dihydrolipoyllysine-residue succinyltransferase] S-succinyldihydrolipoyllysine (R02570, EC 2.3.1.61). Catalysed by 2-oxoglutarate dehydrogenase E2 component (dihydrolipoamide succinyltransferase): A0U94_13000.

Compounds on the reference map, across all species
CO2; Ammonia; Pyruvate; Acetyl-CoA; 2-Oxoglutarate; Glycine; Thiamin diphosphate; Succinyl-CoA; Tetrahydrofolate; 3-Methyl-2-oxobutanoic acid; 5,10-Methylenetetrahydrofolate; 4-Methyl-2-oxopentanoate; 2-Oxoadipate; Glutaryl-CoA; 2-Methylpropanoyl-CoA; (S)-3-Methyl-2-oxopentanoic acid; [Protein]-S8-aminomethyldihydrolipoyllysine; Octanoyl-CoA; Lipoylprotein; Dihydrolipoate; 3-Methylbutanoyl-CoA; Dihydrolipoylprotein; 2-(alpha-Hydroxyethyl)thiamine diphosphate; 3-Carboxy-1-hydroxypropyl-ThPP; Octanoyl-[acp]; [Dihydrolipoyllysine-residue succinyltransferase] S-glutaryldihydrolipoyllysine; Octanoic acid; Enzyme N6-(lipoyl)lysine; Enzyme N6-(dihydrolipoyl)lysine; 3-Methyl-1-hydroxybutyl-ThPP; [Dihydrolipoyllysine-residue (2-methylpropanoyl)transferase] S-(3-methylbutanoyl)dihydrolipoyllysine; 2-Methyl-1-hydroxypropyl-ThPP; [Dihydrolipoyllysine-residue (2-methylpropanoyl)transferase] S-(2-methylpropanoyl)dihydrolipoyllysine; 2-Methyl-1-hydroxybutyl-ThPP; [Dihydrolipoyllysine-residue (2-methylpropanoyl)transferase] S-(2-methylbutanoyl)dihydrolipoyllysine; (S)-2-Methylbutanoyl-CoA; Lipoyl-AMP; (R)-Lipoate; [Dihydrolipoyllysine-residue succinyltransferase] S-succinyldihydrolipoyllysine; [Dihydrolipoyllysine-residue acetyltransferase] S-acetyldihydrolipoyllysine; [Glycine cleavage system H]-N6-octanoyl-L-lysine; [Lipoyl-carrier protein E2]-N6-octanoyl-L-lysine; Dihydrolipoyl-AMP; 4-Carboxy-1-hydroxybutyryl-ThPP

Modules complete in this genome
Glycine cleavage system (M00621)
Pyruvate oxidation, pyruvate => acetyl-CoA (M00307)
Lipoic acid biosynthesis, plants and bacteria, octanoyl-ACP => dihydrolipoyl-E2/H (M00881)

Related pathways
Citrate cycle (TCA cycle); Fatty acid biosynthesis; Glycine, serine and threonine metabolism; Valine, leucine and isoleucine degradation; Lysine degradation; Pyruvate metabolism
